A KEGG organism pathway
Organism: Providencia manganoxydans (Prokaryotes > Bacteria > Enterobacteria > Providencia)
Projected from a reference pathway through KEGG orthologs, so not all of it need apply to this organism.
Only part of this genome's gene assignments is listed here.

Reaction sequence 1:
(1) Pyruvate + Thiamin diphosphate => 2-(alpha-Hydroxyethyl)thiamine diphosphate. Pyruvate + Thiamin diphosphate <=> 2-(alpha-Hydroxyethyl)thiamine diphosphate + CO2 (R00014, EC 1.2.4.1). Catalysed by pyruvate dehydrogenase E1 component: aceE (JI723_06420).
(2) 2-(alpha-Hydroxyethyl)thiamine diphosphate + Enzyme N6-(lipoyl)lysine <=> [Dihydrolipoyllysine-residue acetyltransferase] S-acetyldihydrolipoyllysine + Thiamin diphosphate (R03270, EC 1.2.4.1). Catalysed by pyruvate dehydrogenase E1 component: aceE.
(3) [Dihydrolipoyllysine-residue acetyltransferase] S-acetyldihydrolipoyllysine => Acetyl-CoA + Enzyme N6-(dihydrolipoyl)lysine. Acetyl-CoA + Enzyme N6-(dihydrolipoyl)lysine <=> CoA + [Dihydrolipoyllysine-residue acetyltransferase] S-acetyldihydrolipoyllysine (R02569, EC 2.3.1.12). Catalysed by pyruvate dehydrogenase E2 component (dihydrolipoyllysine-residue acetyltransferase): aceF (JI723_06425).
* Alternative to steps 1-3: Pyruvate => Acetyl-CoA. Pyruvate + CoA + NAD+ <=> Acetyl-CoA + CO2 + NADH + H+ (R00209, EC 1.2.1.104). Catalysed by pyruvate dehydrogenase E1 component: aceE; dihydrolipoyl dehydrogenase: lpdA (JI723_06430); pyruvate dehydrogenase E2 component (dihydrolipoyllysine-residue acetyltransferase): aceF.
(4) Enzyme N6-(dihydrolipoyl)lysine <=> Enzyme N6-(lipoyl)lysine. Enzyme N6-(dihydrolipoyl)lysine + NAD+ <=> Enzyme N6-(lipoyl)lysine + NADH + H+ (R07618, EC 1.8.1.4). Catalysed by dihydrolipoyl dehydrogenase: lpdA.

Reaction sequence 2:
(1) Octanoyl-[acp] => [Lipoyl-carrier protein E2]-N6-octanoyl-L-lysine. Octanoyl-[acp] + Lipoyl-carrier protein E2 <=> [Lipoyl-carrier protein E2]-N6-octanoyl-L-lysine + Acyl-carrier protein (R12427, EC 2.3.1.181). Catalysed by lipoyl(octanoyl) transferase: lipB (JI723_15460).
(2) [Lipoyl-carrier protein E2]-N6-octanoyl-L-lysine => Enzyme N6-(dihydrolipoyl)lysine. [Lipoyl-carrier protein E2]-N6-octanoyl-L-lysine + [Fe-S] cluster scaffold protein carrying a [4Fe-4S]2+ cluster + 2 S-Adenosyl-L-methionine + 2 Reduced [2Fe-2S] ferredoxin + 8 H+ <=> Enzyme N6-(dihydrolipoyl)lysine + [Fe-S] cluster scaffold protein + 2 Hydrogen sulfide + 4 Fe2+ + 2 L-Methionine + 2 5'-Deoxyadenosine + 2 Oxidized [2Fe-2S] ferredoxin (R12423, EC 2.8.1.8). Catalysed by lipoyl synthase: lipA (JI723_15465).
(3) From the substrate of step 1: Octanoyl-[acp] => [Glycine cleavage system H]-N6-octanoyl-L-lysine. Octanoyl-[acp] + Glycine cleavage system H <=> [Glycine cleavage system H]-N6-octanoyl-L-lysine + Acyl-carrier protein (R12428, EC 2.3.1.181). Catalysed by lipoyl(octanoyl) transferase: lipB.
(4) [Glycine cleavage system H]-N6-octanoyl-L-lysine => Dihydrolipoylprotein. [Glycine cleavage system H]-N6-octanoyl-L-lysine + [Fe-S] cluster scaffold protein carrying a [4Fe-4S]2+ cluster + 2 S-Adenosyl-L-methionine + 2 Reduced [2Fe-2S] ferredoxin + 8 H+ <=> Dihydrolipoylprotein + [Fe-S] cluster scaffold protein + 2 Hydrogen sulfide + 4 Fe2+ + 2 L-Methionine + 2 5'-Deoxyadenosine + 2 Oxidized [2Fe-2S] ferredoxin (R12424, EC 2.8.1.8). Catalysed by lipoyl synthase: lipA.

Reaction sequence 3:
(1) Glycine + Lipoylprotein <=> [Protein]-S8-aminomethyldihydrolipoyllysine + CO2 (R03425, EC 1.4.4.2). Catalysed by glycine cleavage system P protein (glycine dehydrogenase): gcvP (JI723_06540).
(2) [Protein]-S8-aminomethyldihydrolipoyllysine + Tetrahydrofolate <=> Dihydrolipoylprotein + 5,10-Methylenetetrahydrofolate + Ammonia (R04125, EC 2.1.2.10). Catalysed by glycine cleavage system T protein (aminomethyltransferase): gcvT (JI723_06530).
(3) Dihydrolipoylprotein <=> Lipoylprotein. Dihydrolipoylprotein + NAD+ <=> Lipoylprotein + NADH + H+ (R03815, EC 1.8.1.4). Catalysed by dihydrolipoyl dehydrogenase: lpdA.
(4) From the substrate of step 2: Glycine + Tetrahydrofolate => Ammonia + 5,10-Methylenetetrahydrofolate. Glycine + Tetrahydrofolate + NAD+ <=> 5,10-Methylenetetrahydrofolate + Ammonia + CO2 + NADH + H+ (R01221, EC 1.4.1.27). Catalysed by glycine cleavage system P protein (glycine dehydrogenase): gcvP; dihydrolipoyl dehydrogenase: lpdA; glycine cleavage system T protein (aminomethyltransferase): gcvT; glycine cleavage system H protein: gcvH (JI723_06535).

Further reactions:
* 2-Oxoglutarate + Thiamin diphosphate => 3-Carboxy-1-hydroxypropyl-ThPP. 2-Oxoglutarate + Thiamin diphosphate <=> 3-Carboxy-1-hydroxypropyl-ThPP + CO2 (R00621, EC 1.2.4.2). Catalysed by 2-oxoglutarate dehydrogenase E1 component: sucA (JI723_15165).
* 3-Carboxy-1-hydroxypropyl-ThPP + Enzyme N6-(lipoyl)lysine <=> [Dihydrolipoyllysine-residue succinyltransferase] S-succinyldihydrolipoyllysine + Thiamin diphosphate (R03316, EC 1.2.4.2). Catalysed by 2-oxoglutarate dehydrogenase E1 component: sucA.
* [Dihydrolipoyllysine-residue succinyltransferase] S-glutaryldihydrolipoyllysine => Enzyme N6-(dihydrolipoyl)lysine + Glutaryl-CoA. Glutaryl-CoA + Enzyme N6-(dihydrolipoyl)lysine <=> CoA + [Dihydrolipoyllysine-residue succinyltransferase] S-glutaryldihydrolipoyllysine (R02571, EC 2.3.1.61). Catalysed by 2-oxoglutarate dehydrogenase E2 component (dihydrolipoamide succinyltransferase): odhB (JI723_15160).
* [Dihydrolipoyllysine-residue succinyltransferase] S-succinyldihydrolipoyllysine => Succinyl-CoA + Enzyme N6-(dihydrolipoyl)lysine. Succinyl-CoA + Enzyme N6-(dihydrolipoyl)lysine <=> CoA + [Dihydrolipoyllysine-residue succinyltransferase] S-succinyldihydrolipoyllysine (R02570, EC 2.3.1.61). Catalysed by 2-oxoglutarate dehydrogenase E2 component (dihydrolipoamide succinyltransferase): odhB.
* (R)-Lipoate => Lipoyl-AMP. ATP + (R)-Lipoate <=> Diphosphate + Lipoyl-AMP (R07770, EC 6.3.1.20). Catalysed by lipoate---protein ligase: JI723_11810.
* Octanoic acid => [Lipoyl-carrier protein E2]-N6-octanoyl-L-lysine. ATP + Octanoic acid + Lipoyl-carrier protein E2 <=> [Lipoyl-carrier protein E2]-N6-octanoyl-L-lysine + AMP + Diphosphate (R12429, EC 6.3.1.20). Catalysed by lipoate---protein ligase: JI723_11810.
* (R)-Lipoate => Lipoylprotein. ATP + (R)-Lipoate + Glycine cleavage system H <=> Lipoylprotein + AMP + Diphosphate (R12433, EC 6.3.1.20). Catalysed by lipoate---protein ligase: JI723_11810.
* Dihydrolipoate => Dihydrolipoyl-AMP. ATP + Dihydrolipoate <=> Dihydrolipoyl-AMP + Diphosphate (R12434). Catalysed by lipoate---protein ligase: JI723_11810.
* (R)-Lipoate => Enzyme N6-(lipoyl)lysine. ATP + (R)-Lipoate + Lipoyl-carrier protein E2 <=> Enzyme N6-(lipoyl)lysine + AMP + Diphosphate (R12449, EC 6.3.1.20). Catalysed by lipoate---protein ligase: JI723_11810.

This pathway is Lipoic acid metabolism - Providencia manganoxydans.
KEGG pathway pmag00785
Class: Metabolism > Metabolism of cofactors and vitamins

Modules complete in this genome:
* Glycine cleavage system (M00621)
* Pyruvate oxidation, pyruvate => acetyl-CoA (M00307)
* Lipoic acid biosynthesis, plants and bacteria, octanoyl-ACP => dihydrolipoyl-E2/H (M00881)
